Organism: Physcomitrium patens
Source: MapMan bin assignment (MapMan store resource 542)

Genes assigned to this bin (1):
- q9g6n7|q9g6n7_phypa

MapMan bin: Cellular respiration > oxidative phosphorylation > NADH dehydrogenase complex > module Q (electron output) > component NQO4/ND7
Identifier: 2.4.1.2.1
Parent bin: Cellular respiration > oxidative phosphorylation > NADH dehydrogenase complex > module Q (electron output)
